Organism: Thalassotalea crassostreae LPB0090, genome GCF_001831495.1 (Gammaproteobacteria); 6 of 10 orthologous groups of one pathway present.

- ThrA, Homoserine dehydrogenase (COG0460; EC 1.1.1.3): LT090_RS03610 (WP_068546150.1, 818 aa), LT090_RS15105 (WP_068544376.1, 804 aa)
- MetA, Homoserine O-succinyltransferase (COG1897; EC 2.3.1.46): LT090_RS03975 (WP_068546087.1, 315 aa)
- MetC, Cystathionine gamma-synthase (COG0626; EC 2.5.1.48): LT090_RS04460 (WP_068546725.1, 410 aa), LT090_RS08950 (WP_068547663.1, 392 aa), LT090_RS15110 (WP_068544377.1, 387 aa)
- MetH1, Methionine synthase I (cobalamin-dependent), methyltransferase domain (COG0646; EC 2.1.1.13): LT090_RS03980 (WP_082897132.1, 1230 aa)
- MetH2, Methionine synthase I, cobalamin-binding domain (COG1410; EC 2.1.1.13): LT090_RS03980 (WP_082897132.1, 1230 aa)
- MetK, S-adenosylmethionine synthetase (COG0192; EC 2.5.1.6): LT090_RS04695 (WP_068546769.1, 395 aa)
Not found in this genome: MET2 (COG2021), MET17 (COG2873), MetE (COG0620), MetK2 (COG1812)

Pathway or system: Methionine biosynthesis.
